A KEGG organism pathway
Organism: Campylobacter ornithocola (Prokaryotes > Bacteria > Campylobacterota > Campylobacter)
The steps and any description are KEGG's general ones. This genome's genes are matched to them by orthology.

Reaction sequence 1
Step 1: IMP => Xanthosine 5'-phosphate. IMP + NAD+ + H2O <=> Xanthosine 5'-phosphate + NADH + H+ (R01130, EC 1.1.1.205). Catalysed by IMP dehydrogenase: guaB (CORN_1232).
Step 2: Xanthosine 5'-phosphate => GMP. ATP + Xanthosine 5'-phosphate + Ammonia <=> AMP + Diphosphate + GMP (R01230, EC 6.3.5.2). Catalysed by GMP synthase (glutamine-hydrolysing): guaA (CORN_0519). Alternatively: ATP + Xanthosine 5'-phosphate + L-Glutamine + H2O <=> AMP + Diphosphate + GMP + L-Glutamate (R01231, EC 6.3.5.2). Catalysed by GMP synthase (glutamine-hydrolysing): guaA.
Step 3: GMP <=> GDP. ATP + GMP <=> ADP + GDP (R00332, EC 2.7.4.8). Catalysed by guanylate kinase: gmk (CORN_1159).
Step 4: GDP <=> GTP. ATP + GDP <=> ADP + GTP (R00330, EC 2.7.4.6). Catalysed by nucleoside-diphosphate kinase: ndk (CORN_1411).

Reaction sequence 2
Step 1: IMP => N6-(1,2-Dicarboxyethyl)-AMP. GTP + IMP + L-Aspartate <=> GDP + Orthophosphate + N6-(1,2-Dicarboxyethyl)-AMP (R01135, EC 6.3.4.4). Catalysed by adenylosuccinate synthase: purA (CORN_0374).
Step 2: N6-(1,2-Dicarboxyethyl)-AMP => AMP. N6-(1,2-Dicarboxyethyl)-AMP <=> Fumarate + AMP (R01083, EC 4.3.2.2). Catalysed by adenylosuccinate lyase: purB (CORN_0028).
Step 3: AMP <=> ADP. ATP + AMP <=> 2 ADP (R00127, EC 2.7.4.3). Catalysed by adenylate kinase: adk (CORN_0730).
Step 4: ADP <=> ATP. ATP + NDP <=> ADP + Nucleoside triphosphate (R00331, EC 2.7.4.6). Catalysed by nucleoside-diphosphate kinase: ndk.

Reaction sequence 3
Step 1: ADP => dADP. dADP + Thioredoxin disulfide + H2O <=> Thioredoxin + ADP (R02017, EC 1.17.4.1). Catalysed by ribonucleoside-diphosphate reductase alpha chain: nrdA (CORN_0029); ribonucleoside-diphosphate reductase beta chain: nrdB (CORN_1585).
Step 2: dADP <=> dATP. ATP + dADP <=> ADP + dATP (R01137, EC 2.7.4.6). Catalysed by nucleoside-diphosphate kinase: ndk.
Step 3: New starting compound: GDP => dGDP. dGDP + Thioredoxin disulfide + H2O <=> GDP + Thioredoxin (R02019, EC 1.17.4.1). Catalysed by ribonucleoside-diphosphate reductase alpha chain: nrdA; ribonucleoside-diphosphate reductase beta chain: nrdB.
Step 4: dGDP <=> dGTP. ATP + dGDP <=> ADP + dGTP (R01857, EC 2.7.4.6). Catalysed by nucleoside-diphosphate kinase: ndk.
Step 5: New starting compound: CDP => dCDP. dCDP + Thioredoxin disulfide + H2O <=> Thioredoxin + CDP (R02024, EC 1.17.4.1). Catalysed by ribonucleoside-diphosphate reductase alpha chain: nrdA; ribonucleoside-diphosphate reductase beta chain: nrdB.
Step 6: dCDP => dCTP. ATP + dCDP <=> ADP + dCTP (R02326, EC 2.7.4.6). Catalysed by nucleoside-diphosphate kinase: ndk.
Step 7: New starting compound: UDP => dUDP. dUDP + Thioredoxin disulfide + H2O <=> Thioredoxin + UDP (R02018, EC 1.17.4.1). Catalysed by ribonucleoside-diphosphate reductase alpha chain: nrdA; ribonucleoside-diphosphate reductase beta chain: nrdB.
Step 8: dUDP => dUTP. ATP + dUDP <=> ADP + dUTP (R02331, EC 2.7.4.6). Catalysed by nucleoside-diphosphate kinase: ndk.

Reaction sequence 4 (genes listed for only part of it)
Step 1: 5-Phospho-alpha-D-ribose 1-diphosphate + L-Glutamine => 5-Phosphoribosylamine. 5-Phosphoribosylamine + Diphosphate + L-Glutamate <=> L-Glutamine + 5-Phospho-alpha-D-ribose 1-diphosphate + H2O (R01072, EC 2.4.2.14). Catalysed by amidophosphoribosyltransferase: purF (CORN_1488).
Step 2: 5-Phosphoribosylamine => 5'-Phosphoribosylglycinamide. ATP + 5-Phosphoribosylamine + Glycine <=> ADP + Orthophosphate + 5'-Phosphoribosylglycinamide (R04144, EC 6.3.4.13). Catalysed by phosphoribosylamine---glycine ligase: purD (CORN_0522).
Step 3: 5'-Phosphoribosylglycinamide => 5'-Phosphoribosyl-N-formylglycinamide. 10-Formyltetrahydrofolate + 5'-Phosphoribosylglycinamide <=> Tetrahydrofolate + 5'-Phosphoribosyl-N-formylglycinamide (R04325, EC 2.1.2.2). Catalysed by phosphoribosylglycinamide formyltransferase 1: purN (CORN_1545).
Step 4: 5'-Phosphoribosyl-N-formylglycinamide => 2-(Formamido)-N1-(5'-phosphoribosyl)acetamidine. ATP + 5'-Phosphoribosyl-N-formylglycinamide + L-Glutamine + H2O <=> ADP + Orthophosphate + 2-(Formamido)-N1-(5'-phosphoribosyl)acetamidine + L-Glutamate (R04463, EC 6.3.5.3). Catalysed by phosphoribosylformylglycinamidine synthase subunit PurS: purS (CORN_0798); phosphoribosylformylglycinamidine synthase subunit PurQ / glutaminase: purQ (CORN_0797); phosphoribosylformylglycinamidine synthase subunit PurL: purL (CORN_0569).
Step 5: 2-(Formamido)-N1-(5'-phosphoribosyl)acetamidine => Aminoimidazole ribotide. ATP + 2-(Formamido)-N1-(5'-phosphoribosyl)acetamidine <=> ADP + Orthophosphate + Aminoimidazole ribotide (R04208, EC 6.3.3.1). Catalysed by phosphoribosylformylglycinamidine cyclo-ligase: purM (CORN_0056).
Step 6: Aminoimidazole ribotide => 5-Carboxyamino-1-(5-phospho-D-ribosyl)imidazole. Reaction R07404. No gene is listed for this step.
Step 7: 5-Carboxyamino-1-(5-phospho-D-ribosyl)imidazole <=> 1-(5-Phospho-D-ribosyl)-5-amino-4-imidazolecarboxylate (R07405, EC 5.4.99.18). Catalysed by 5-(carboxyamino)imidazole ribonucleotide mutase: purE2 (CORN_1070).
Step 8: 1-(5-Phospho-D-ribosyl)-5-amino-4-imidazolecarboxylate <=> 1-(5'-Phosphoribosyl)-5-amino-4-(N-succinocarboxamide)-imidazole. ATP + 1-(5-Phospho-D-ribosyl)-5-amino-4-imidazolecarboxylate + L-Aspartate <=> ADP + Orthophosphate + 1-(5'-Phosphoribosyl)-5-amino-4-(N-succinocarboxamide)-imidazole (R04591, EC 6.3.2.6). Catalysed by phosphoribosylaminoimidazole-succinocarboxamide synthase: purC (CORN_0799).
Step 9: 1-(5'-Phosphoribosyl)-5-amino-4-(N-succinocarboxamide)-imidazole <=> 1-(5'-Phosphoribosyl)-5-amino-4-imidazolecarboxamide. 1-(5'-Phosphoribosyl)-5-amino-4-(N-succinocarboxamide)-imidazole <=> Fumarate + 1-(5'-Phosphoribosyl)-5-amino-4-imidazolecarboxamide (R04559, EC 4.3.2.2). Catalysed by adenylosuccinate lyase: purB.
Step 10: 1-(5'-Phosphoribosyl)-5-amino-4-imidazolecarboxamide => 1-(5'-Phosphoribosyl)-5-formamido-4-imidazolecarboxamide. 10-Formyltetrahydrofolate + 1-(5'-Phosphoribosyl)-5-amino-4-imidazolecarboxamide <=> Tetrahydrofolate + 1-(5'-Phosphoribosyl)-5-formamido-4-imidazolecarboxamide (R04560, EC 2.1.2.3). Catalysed by phosphoribosylaminoimidazolecarboxamide formyltransferase / IMP cyclohydrolase: purH (CORN_0567).
Step 11: 1-(5'-Phosphoribosyl)-5-formamido-4-imidazolecarboxamide <=> IMP. IMP + H2O <=> 1-(5'-Phosphoribosyl)-5-formamido-4-imidazolecarboxamide (R01127, EC 3.5.4.10). Catalysed by phosphoribosylaminoimidazolecarboxamide formyltransferase / IMP cyclohydrolase: purH.

Reaction sequence 5 (genes listed for only part of it)
Step 1: AMP => IMP. Reaction R00181. No gene is listed for this step.
Step 2: IMP => Inosine. IMP + H2O <=> Inosine + Orthophosphate (R01126, EC 3.1.3.5). Catalysed by 5'/3'-nucleotidase: umpG (CORN_1460).
Step 3: From the substrate of step 1: AMP => Adenosine. AMP + H2O <=> Adenosine + Orthophosphate (R00183, EC 3.1.3.5). Catalysed by 5'/3'-nucleotidase: umpG.
Step 4: Adenosine => Inosine. Adenosine + H2O <=> Inosine + Ammonia (R01560, EC 3.5.4.4). Catalysed by purine-nucleoside/S-methyl-5'-thioadenosine phosphorylase / adenosine deaminase: CORN_1171.
Step 5: Inosine <=> Hypoxanthine. Inosine + Orthophosphate <=> Hypoxanthine + alpha-D-Ribose 1-phosphate (R01863, EC 2.4.2.1). Catalysed by purine-nucleoside/S-methyl-5'-thioadenosine phosphorylase / adenosine deaminase: CORN_1171.
Step 6: Hypoxanthine => Xanthine. Reaction R01768 or R01769. No gene is listed for this step.
Step 7: Xanthine => Urate. Reaction R02103 or R02107. No gene is listed for this step.

Reaction sequence 6 (genes listed for only part of it)
Step 1: GMP => Guanosine. GMP + H2O <=> Guanosine + Orthophosphate (R01227, EC 3.1.3.5). Catalysed by 5'/3'-nucleotidase: umpG.
Step 2: Guanosine <=> Guanine. Guanosine + Orthophosphate <=> Guanine + alpha-D-Ribose 1-phosphate (R02147, EC 2.4.2.1). Catalysed by purine-nucleoside/S-methyl-5'-thioadenosine phosphorylase / adenosine deaminase: CORN_1171.
Step 3: Guanine => Xanthine. Reaction R01676. No gene is listed for this step.
Step 4: Xanthine => Urate. Reaction R02103 or R02107. No gene is listed for this step.

Further reactions
  D-Ribose 5-phosphate => 5-Phospho-alpha-D-ribose 1-diphosphate. ATP + D-Ribose 5-phosphate <=> AMP + 5-Phospho-alpha-D-ribose 1-diphosphate (R01049, EC 2.7.6.1). Catalysed by ribose-phosphate pyrophosphokinase: prs (CORN_1340).
  1-(5'-Phosphoribosyl)-5-amino-4-imidazolecarboxamide <=> 5-Amino-4-imidazolecarboxyamide. 1-(5'-Phosphoribosyl)-5-amino-4-imidazolecarboxamide + Diphosphate <=> 5-Amino-4-imidazolecarboxyamide + 5-Phospho-alpha-D-ribose 1-diphosphate (R04378, EC 2.4.2.7). Catalysed by adenine phosphoribosyltransferase: apt (CORN_0767).
  dAMP <=> dADP. ATP + dAMP <=> ADP + dADP (R01547, EC 2.7.4.3). Catalysed by adenylate kinase: adk.
  dAMP <=> Deoxyadenosine. dAMP + H2O <=> Deoxyadenosine + Orthophosphate (R02088, EC 3.1.3.5). Catalysed by 5'/3'-nucleotidase: umpG.
  AMP <=> Adenine. AMP + Diphosphate <=> Adenine + 5-Phospho-alpha-D-ribose 1-diphosphate (R00190, EC 2.4.2.7). Catalysed by adenine phosphoribosyltransferase: apt.
  Adenosine <=> Adenine. Adenosine + Orthophosphate <=> Adenine + alpha-D-Ribose 1-phosphate (R01561, EC 2.4.2.1). Catalysed by purine-nucleoside/S-methyl-5'-thioadenosine phosphorylase / adenosine deaminase: CORN_1171.
  Xanthine => Xanthosine 5'-phosphate. Xanthosine 5'-phosphate + Diphosphate <=> Xanthine + 5-Phospho-alpha-D-ribose 1-diphosphate (R02142, EC 2.4.2.22). Catalysed by xanthine phosphoribosyltransferase: CORN_0436.
  Xanthosine 5'-phosphate => Xanthosine. Xanthosine 5'-phosphate + H2O <=> Xanthosine + Orthophosphate (R02719, EC 3.1.3.5). Catalysed by 5'/3'-nucleotidase: umpG.
  Urea => HCO3- + Ammonia. Urea + 2 H2O <=> HCO3- + 2 Ammonia (R13420, EC 3.5.1.5). Catalysed by urease subunit alpha: ureB (CORN_0006); urease subunit gamma/beta: ureA (CORN_0005).
  ADP => P1,P4-Bis(5'-adenosyl)tetraphosphate. ADP + ATP <=> Orthophosphate + P1,P4-Bis(5'-adenosyl)tetraphosphate (R00126, EC 2.7.7.53). Catalysed by ATP adenylyltransferase: CORN_0990.
  3',5'-Cyclic AMP => AMP. 3',5'-Cyclic AMP + H2O <=> AMP (R00191, EC 3.1.4.17). Catalysed by 3',5'-cyclic-nucleotide phosphodiesterase: CORN_1004.
  ATP => dATP. ATP + Formate <=> dATP + CO2 + H2O (R11634, EC 1.1.98.6). Catalysed by ribonucleoside-triphosphate reductase (formate): nrdD (CORN_0051).
  Guanine => GMP. GMP + Diphosphate <=> Guanine + 5-Phospho-alpha-D-ribose 1-diphosphate (R01229, EC 2.4.2.22). Catalysed by xanthine phosphoribosyltransferase: CORN_0436.
  dGTP => dGMP. dGTP + H2O <=> dGMP + Diphosphate (R01855, EC 3.6.1.-). Catalysed by XTP/dITP diphosphohydrolase: CORN_1349.
  dGMP <=> Deoxyguanosine. dGMP + H2O <=> Deoxyguanosine + Orthophosphate (R01968, EC 3.1.3.5). Catalysed by 5'/3'-nucleotidase: umpG.
  dGMP <=> dGDP. ATP + dGMP <=> ADP + dGDP (R02090, EC 2.7.4.8). Catalysed by guanylate kinase: gmk.
  N6-Succino-2-amino-2'-deoxyadenylate => dZMP. N6-Succino-2-amino-2'-deoxyadenylate <=> dZMP + Fumarate (R12851, EC 4.3.2.2). Catalysed by adenylosuccinate lyase: purB.
  dZMP => dZDP. dZMP + ATP <=> dZDP + ADP (R12852, EC 2.7.4.8). Catalysed by guanylate kinase: gmk.
  dZDP => dZTP. dZDP + ATP <=> dZTP + ADP (R12853, EC 2.7.4.6). Catalysed by nucleoside-diphosphate kinase: ndk.
  GTP => Guanosine 3'-diphosphate 5'-triphosphate. ATP + GTP <=> AMP + Guanosine 3'-diphosphate 5'-triphosphate (R00429, EC 2.7.6.5). Catalysed by GTP diphosphokinase / guanosine-3',5'-bis(diphosphate) 3'-diphosphatase: spoT (CORN_0697).
  Guanosine 3'-diphosphate 5'-triphosphate <=> Guanosine 3',5'-bis(diphosphate). Guanosine 3'-diphosphate 5'-triphosphate + H2O <=> Guanosine 3',5'-bis(diphosphate) + Orthophosphate (R03409, EC 3.6.1.11, 3.6.1.40). Catalysed by exopolyphosphatase / guanosine-5'-triphosphate,3'-diphosphate pyrophosphatase: gppA (CORN_0178), CORN_0995.
  Guanosine 3',5'-bis(diphosphate) <=> GDP. Guanosine 3',5'-bis(diphosphate) + H2O <=> GDP + Diphosphate (R00336, EC 3.1.7.2). Catalysed by GTP diphosphokinase / guanosine-3',5'-bis(diphosphate) 3'-diphosphatase: spoT.
  3',5'-Cyclic GMP => GMP. 3',5'-Cyclic GMP + H2O <=> GMP (R01234, EC 3.1.4.17). Catalysed by 3',5'-cyclic-nucleotide phosphodiesterase: CORN_1004.
  GTP => dGTP. GTP + Formate <=> dGTP + CO2 + H2O (R11633, EC 1.1.98.6). Catalysed by ribonucleoside-triphosphate reductase (formate): nrdD.
  IDP <=> ITP. ATP + IDP <=> ADP + ITP (R00722, EC 2.7.4.6). Catalysed by nucleoside-diphosphate kinase: ndk.
  ITP => IMP. ITP + H2O <=> IMP + Diphosphate (R00720, EC 3.6.1.66). Catalysed by XTP/dITP diphosphohydrolase: CORN_1349.
  alpha-D-Ribose 1-phosphate <=> D-Ribose 5-phosphate (R01057, EC 5.4.2.2). Catalysed by phosphomannomutase / phosphoglucomutase: CORN_0265.
  XTP => Xanthosine 5'-phosphate. XTP + H2O <=> Xanthosine 5'-phosphate + Diphosphate (R02720, EC 3.6.1.66). Catalysed by XTP/dITP diphosphohydrolase: CORN_1349.
  dIDP <=> dITP. ATP + dIDP <=> ADP + dITP (R03530, EC 2.7.4.6). Catalysed by nucleoside-diphosphate kinase: ndk.
  dITP => 2'-Deoxyinosine 5'-phosphate. dITP + H2O <=> 2'-Deoxyinosine 5'-phosphate + Diphosphate (R03531, EC 3.6.1.66). Catalysed by XTP/dITP diphosphohydrolase: CORN_1349.
  3'-AMP => Adenosine. 3'-AMP + H2O <=> Adenosine + Orthophosphate (R01562, EC 3.1.3.6). Catalysed by 5'/3'-nucleotidase: umpG.
  Guanosine 3'-phosphate => Guanosine. Guanosine 3'-phosphate + H2O <=> Guanosine + Orthophosphate (R02148, EC 3.1.3.6). Catalysed by 5'/3'-nucleotidase: umpG.
  Sulfate => Adenylyl sulfate. ATP + Sulfate <=> Diphosphate + Adenylyl sulfate (R00529, EC 2.7.7.4). Catalysed by sulfate adenylyltransferase: sat (CORN_0247).
  Adenylyl sulfate => P1,P4-Bis(5'-adenosyl)tetraphosphate. Adenylyl sulfate + ATP <=> Sulfate + P1,P4-Bis(5'-adenosyl)tetraphosphate (R01618, EC 2.7.7.53). Catalysed by ATP adenylyltransferase: CORN_0990.

Name of this pathway: Purine metabolism - Campylobacter ornithocola
KEGG pathway coj00230
Class: Metabolism > Nucleotide metabolism

Modules complete in this genome
  Adenine ribonucleotide biosynthesis, IMP => ADP,ATP (M00049)
  Guanine ribonucleotide biosynthesis, IMP => GDP,GTP (M00050)
  Deoxyribonucleotide biosynthesis, ADP/GDP/CDP/UDP => dATP/dGTP/dCTP/dUTP (M00053)
  PRPP biosynthesis, ribose-5P => PRPP (M00005)
